MapMan bin: Photosynthesis > photorespiration > glycolate oxidase
Species: Marchantia polymorpha
Database: MapMan bin assignment (MapMan store resource 538)
Identifier: 1.3.2
Parent bin: Photosynthesis > photorespiration

Genes assigned to this bin (1):
- mapoly0029s0125
